AGORA2 Serratia fonticola RB 25: Peptide metabolism
Organism: Serratia fonticola RB 25
18 reactions and 6 genes.

1. Hydrolysis of L-alanyl-L-aspartate, EC 3.4.11.23
   L-alanyl-L-aspartate + H2O <-> L-alanine + L-aspartate  (cytosol)
   Genes: g.214943.CDS.1595 or g.214943.CDS.3509 or g.214943.CDS.4992 or g.214943.CDS.3569 or g.214943.CDS.4656 or g.214943.CDS.1173 or g.214943.CDS.4656
   MetaNetX MNXR63966

2. Hydrolysis of L-alanyl-L-glutamine, EC 3.4.11.23
   L-alanyl-L-glutamine + H2O <-> L-alanine + L-glutamine  (cytosol)
   Genes: g.214943.CDS.1595 or g.214943.CDS.3509 or g.214943.CDS.4992 or g.214943.CDS.3569 or g.214943.CDS.4656 or g.214943.CDS.1173 or g.214943.CDS.4656
   MetaNetX MNXR63967

3. Hydrolysis of L-alanyl-L-glutamate, EC 3.4.11.23
   L-alanyl-L-glutamate + H2O <-> L-alanine + L-glutamate  (cytosol)
   Genes: g.214943.CDS.1595 or g.214943.CDS.3509 or g.214943.CDS.4992 or g.214943.CDS.3569 or g.214943.CDS.4656 or g.214943.CDS.1173 or g.214943.CDS.4656
   MetaNetX MNXR46338

4. Hydrolysis of L-alanylglycine, EC 3.4.11.23
   L-alanylglycine + H2O <-> L-alanine + Glycine  (cytosol)
   Genes: g.214943.CDS.1595 or g.214943.CDS.3509 or g.214943.CDS.4992 or g.214943.CDS.3569 or g.214943.CDS.4656 or g.214943.CDS.1173 or g.214943.CDS.4656
   MetaNetX MNXR63968

5. Hydrolysis of L-alanyl-L-histidine, EC 3.4.11.23
   L-alanyl-L-histidine + H2O <-> L-alanine + L-histidine  (cytosol)
   Genes: g.214943.CDS.1595 or g.214943.CDS.3509 or g.214943.CDS.4992 or g.214943.CDS.3569 or g.214943.CDS.4656 or g.214943.CDS.1173 or g.214943.CDS.4656
   MetaNetX MNXR63969

6. Hydrolysis of L-alanyl-L-leucine, EC 3.4.11.23
   L-alanyl-L-leucine + H2O <-> L-alanine + L-leucine  (cytosol)
   Genes: g.214943.CDS.1595 or g.214943.CDS.3509 or g.214943.CDS.4992 or g.214943.CDS.3569 or g.214943.CDS.4656 or g.214943.CDS.1173 or g.214943.CDS.4656
   MetaNetX MNXR14387

7. Hydrolysis of L-alanyl-L-threonine, EC 3.4.11.23
   L-alanyl-L-threonine + H2O <-> L-alanine + L-threonine  (cytosol)
   Genes: g.214943.CDS.1595 or g.214943.CDS.3509 or g.214943.CDS.4992 or g.214943.CDS.3569 or g.214943.CDS.4656 or g.214943.CDS.1173 or g.214943.CDS.4656
   MetaNetX MNXR80879

8. Hydrolysis of L-methionyl-L-alanine, EC 3.4.11.23
   H2O + L-methionyl-L-alanine <-> L-alanine + L-methionine  (cytosol)
   Genes: g.214943.CDS.1595 or g.214943.CDS.3509 or g.214943.CDS.4992 or g.214943.CDS.3569 or g.214943.CDS.4656 or g.214943.CDS.1173 or g.214943.CDS.4656
   MetaNetX MNXR80876

9. Hydrolysis of Glycyl-L-methionine, EC 3.4.11.23
   Glycyl-L-methionine + H2O <-> Glycine + L-methionine  (cytosol)
   Genes: g.214943.CDS.1595 or g.214943.CDS.3509 or g.214943.CDS.4992 or g.214943.CDS.3569 or g.214943.CDS.4656 or g.214943.CDS.1173 or g.214943.CDS.4656
   MetaNetX MNXR63965

10. Hydrolysis of Glycyl-L-asparagine, EC 3.4.11.23
   Glycyl-L-asparagine + H2O <-> L-asparagine + Glycine  (cytosol)
   Genes: g.214943.CDS.1595 or g.214943.CDS.3509 or g.214943.CDS.4992 or g.214943.CDS.3569 or g.214943.CDS.4656 or g.214943.CDS.1173 or g.214943.CDS.4656
   MetaNetX MNXR63971

11. Hydrolysis of Glycyl-L-aspartate, EC 3.4.11.23
   Glycyl-L-aspartate + H2O <-> L-aspartate + Glycine  (cytosol)
   Genes: g.214943.CDS.1595 or g.214943.CDS.3509 or g.214943.CDS.4992 or g.214943.CDS.3569 or g.214943.CDS.4656 or g.214943.CDS.1173 or g.214943.CDS.4656
   MetaNetX MNXR63975

12. Hydrolysis of Glycyl-L-glutamine, EC 3.4.11.23
   Glycyl-L-glutamine + H2O <-> L-glutamine + Glycine  (cytosol)
   Genes: g.214943.CDS.1595 or g.214943.CDS.3509 or g.214943.CDS.4992 or g.214943.CDS.3569 or g.214943.CDS.4656 or g.214943.CDS.1173 or g.214943.CDS.4656
   MetaNetX MNXR63972

13. Hydrolysis of Glycyl-L-glutamate, EC 3.4.11.23
   Glycyl-L-glutamate + H2O <-> L-glutamate + Glycine  (cytosol)
   Genes: g.214943.CDS.1595 or g.214943.CDS.3509 or g.214943.CDS.4992 or g.214943.CDS.3569 or g.214943.CDS.4656 or g.214943.CDS.1173 or g.214943.CDS.4656
   MetaNetX MNXR63973

14. Hydrolysis of Glycylleucine, EC 3.4.11.2
   Glycylleucine + H2O <-> Glycine + L-leucine  (cytosol)
   Genes: g.214943.CDS.1595 or g.214943.CDS.3509 or g.214943.CDS.4992 or g.214943.CDS.3569 or g.214943.CDS.4656 or g.214943.CDS.1173 or g.214943.CDS.4656
   MetaNetX MNXR100349

15. Hydrolysis of Glycylphenylalanine, EC 3.4.11.2
   Glycylphenylalanine + H2O <-> Glycine + L-phenylalanine  (cytosol)
   Genes: g.214943.CDS.1595 or g.214943.CDS.3509 or g.214943.CDS.4992 or g.214943.CDS.3569 or g.214943.CDS.4656 or g.214943.CDS.1173 or g.214943.CDS.4656
   MetaNetX MNXR100357

16. Hydrolysis of Prolylglycine, EC 3.4.13.18
   Glycylproline + H2O <-> Glycine + L-proline  (cytosol)
   Genes: g.214943.CDS.1595 or g.214943.CDS.3509 or g.214943.CDS.4992 or g.214943.CDS.3569 or g.214943.CDS.4656 or g.214943.CDS.1173 or g.214943.CDS.4656
   MetaNetX MNXR100360

17. Hydrolysis of Glycyl-L-tyrosine, EC 3.4.11.23
   Glycyl-L-tyrosine + H2O <-> Glycine + L-tyrosine  (cytosol)
   Genes: g.214943.CDS.1595 or g.214943.CDS.3509 or g.214943.CDS.4992 or g.214943.CDS.3569 or g.214943.CDS.4656 or g.214943.CDS.1173 or g.214943.CDS.4656
   MetaNetX MNXR29607

18. Gly-Cys aminopeptidase
   Gly-Cys + H2O -> L-cysteine + Glycine  (cytosol)
   Genes: g.214943.CDS.1595 or g.214943.CDS.3509 or g.214943.CDS.4992 or g.214943.CDS.3569 or g.214943.CDS.4656 or g.214943.CDS.1173 or g.214943.CDS.4656
   MetaNetX MNXR29604